1071947.4 (emmamglass/ProbioticsAndWomensHealth): Glycerophospholipid metabolism
Organism: Pasteurella oralis
17 reactions and 18 genes.
The model file names no subsystems; reactions are grouped by the subsystem or pathway that their identifiers have in BiGG, VMH, KEGG or MetaCyc, so a group may be only a fragment of its pathway.
The model names genes by KEGG entries, such as pul:NT08PM_1418. These are probably homologs, not this organism's own genes.

1. CTP:phosphatidate cytidyltransferase (rxn06043_c), EC 2.7.7.41
   1,2-diacyl-sn-glycerol 3-phosphate + CTP <-> CDP-diacylglycerol + PPi  (cytosol)
   Genes: pul:NT08PM_1418 or pmu:PM2002 or ppud:DW66_4891

2. CDPdiacylglycerol:sn-glycerol-3-phosphate 3-phosphatidyltransferase (rxn06045_c), EC 2.7.8.5
   Glycerol-3-phosphate + CDP-diacylglycerol <-> CMP + H+ + Phosphatidylglycerophosphate  (cytosol)
   Genes: pdag:4362423_01388 or pmu:PM0856

3. Phosphatidylglycerophosphate phosphohydrolase (rxn06080_c), EC 3.1.3.27
   Phosphatidylglycerophosphate + H2O <-> Phosphatidylglycerol + Phosphate  (cytosol)
   Genes: pmv:PMCN06_0738 or pul:NT08PM_0543

4. cardiolipin synthase (rxn07267_c), EC 2.7.8.-
   2 Phosphatidylglycerol <-> Cardiolipin + Glycerol  (cytosol)
   Genes: pana:BBH88_10600

5. S-adenosylmethionine:diacylglycerylhomoserine N-methyltransferase (diacylglyceryl-N,N,N-trimethylhomoserine-forming) (rxn15943_c)
   DGHS + 3 S-Adenosyl-L-methionine <-> DGTS + 3 S-Adenosyl-homocysteine + 3 H+  (cytosol)
   Genes: span:AWL63_01300

6. Phosphatidylcholine 2-acylhydrolase (rxn15169_c), EC 3.1.1.4
   Lecithin + H2O <-> 2-Lysolecithin + Fatty acid + H+  (cytosol)
   Genes: pmul:DR93_281

7. Phosphatidylcholine 1-acylhydrolase (rxn15170_c), EC 3.1.1.32
   H2O + Lecithin <-> 3-Lysolecithin + H+ + Fatty acid  (cytosol)
   Genes: pmul:DR93_281

8. Phosphatidylserine 1-acylhydrolase (rxn06562_c), EC 3.1.1.32
   H2O + ps_BS <-> 2-Acyl-sn-glycero-3-phosphoserine + Carboxylic acid + H+  (cytosol)
   Genes: pmul:DR93_281

9. Phosphatidylethanolamine 2-acylhydrolase (rxn06088_c), EC 3.1.1.4
   Phosphatidylethanolamine + H2O <-> L-2-Lysophosphatidylethanolamine + Carboxylic acid + H+  (cytosol)
   Genes: pmul:DR93_281

10. Phosphatidylethanolamine 1-acylhydrolase (rxn06089_c), EC 3.1.1.32
   H2O + Phosphatidylethanolamine <-> L-1-Lysophosphatidylethanolamine + Carboxylic acid + H+  (cytosol)
   Genes: pmul:DR93_281

11. Phsophatidyl-L-serine carboxy-lyase (rxn06090_c), EC 4.1.1.65
   H+ + ps_BS <-> CO2 + Phosphatidylethanolamine  (cytosol)
   Genes: lmay:DPV73_12325 or pmv:PMCN06_1472 or lbl:LBL_1850

12. Glycerophosphodiester phosphodiesterase (Glycerophosphoethanolamine) (rxn29959_c), EC 3.1.4.2, 3.1.4.46
   Glycerophosphoethanolamine + H2O -> Aminoethanol + H+ + Glycerol-3-phosphate  (cytosol)
   Genes: pdag:4362423_01787

13. 1.1.1.8-RXN (rxn37873_c), EC 1.1.1.94
   Glycerol-3-phosphate + NAD <-> NADH + H+ + Glycerone-phosphate  (cytosol)
   Genes: pmu:PM1431

14. Glycerol-3-Phosphate Dehydrogenase (Nad(P)+)-(Nadp) (rxn31786_c), EC 1.1.1.94
   NADP + Glycerol-3-phosphate <-> NADPH + H+ + Glycerone-phosphate  (cytosol)
   Genes: pmu:PM1431

15. RXN-6841 (rxn28327_c), EC 1.1.5.3, 1.1.99.5
   FAD + Glycerol-3-phosphate <-> Glycerone-phosphate + FADH2  (cytosol)
   Genes: pdag:4362423_01792 or pdag:4362423_01790 or pmv:PMCN06_1700

16. CTP:sn-glycerol-3-phosphate cytidylyltransferase (rxn00621_c), EC 2.7.7.39
   CTP + Glycerol-3-phosphate <-> PPi + CDPglycerol  (cytosol)

17. Sn-Glycero-3-Phosphocholine Glycerophosphohydrolase (rxn33398_c), EC 3.1.4.2, 3.1.4.46
   Glycerophosphocholine + H2O -> Choline + H+ + Glycerol-3-phosphate  (cytosol)
   Genes: pdag:4362423_01787

Genes: pmu:PM1431, pmv:PMCN06_0738, pul:NT08PM_0543, pul:NT08PM_1418, pmu:PM2002, ppud:DW66_4891, span:AWL63_01300, pdag:4362423_01792, pdag:4362423_01790, pmv:PMCN06_1700, pmul:DR93_281, pana:BBH88_10600, lmay:DPV73_12325, pmv:PMCN06_1472, lbl:LBL_1850, pdag:4362423_01787, pdag:4362423_01388, pmu:PM0856